Metabolic network rhea_CAMJE of Campylobacter jejuni subsp. jejuni serotype O:2 (strain ATCC 700819 / NCTC 11168): one group of reactions.

- ornithine carbamoyltransferase: carbamoyl phosphate + L-ornithine <=> H(+) + L-citrulline + phosphate [generic compartment 1]. Genes: argF
- 5-methyltetrahydropteroyltriglutamate--homocysteine S-methyltransferase: tetrahydropteroyltri-L-glutamate + L-methionine <=> L-homocysteine + 5-methyltetrahydropteroyltri-L-glutamate [generic compartment 1]. Genes: metE
- tRNA 5-(aminomethyl)-2-thiouridylate-methyltransferase: 5-methylaminomethyl-2-thiouridine(34) in tRNA + S-adenosyl-L-homocysteine <=> 5-aminomethyl-2-thiouridine(34) in tRNA + S-adenosyl-L-methionine [generic compartment 1]. Genes: mnmC
- 16S rRNA (adenine(1518)-N(6)/adenine(1519)-N(6))-dimethyltransferase: adenosine(1518)/adenosine(1519) in 16S rRNA + 4 S-adenosyl-L-methionine <=> N(6)-dimethyladenosine(1518)/N(6)-dimethyladenosine(1519) in 16S rRNA + 4 S-adenosyl-L-homocysteine [generic compartment 1]. Genes: ksgA
- methionyl-tRNA formyltransferase: N-formyl-L-methionyl-tRNA(fMet) + (6S)-5,6,7,8-tetrahydrofolate <=> L-methionyl-tRNA(fMet) + (6R)-10-formyltetrahydrofolate [generic compartment 1]. Genes: fmt
- protein-glutamate O-methyltransferase: L-glutamyl-[protein] + S-adenosyl-L-methionine <=> [protein]-L-glutamate 5-O-methyl ester + S-adenosyl-L-homocysteine [generic compartment 1]. Genes: cheR
- 2-methoxy-6-polyprenyl-1,4-benzoquinol methylase: a 2-methoxy-6-(all-trans-polyprenyl)benzene-1,4-diol + S-adenosyl-L-methionine <=> a 5-methoxy-2-methyl-3-(all-trans-polyprenyl)benzene-1,4-diol + S-adenosyl-L-homocysteine [generic compartment 1]. Genes: ubiE
- tRNA (guanine(37)-N(1))-methyltransferase: guanosine(37) in tRNA + S-adenosyl-L-methionine <=> N(1)-methylguanosine(37) in tRNA + S-adenosyl-L-homocysteine [generic compartment 1]. Genes: trmD
- demethylmenaquinone methyltransferase: a menaquinol + S-adenosyl-L-homocysteine <=> a 2-demethylmenaquinol + S-adenosyl-L-methionine [generic compartment 1]. Genes: ubiE
- tRNA (guanine(46)-N(7))-methyltransferase: N(7)-methylguanosine(46) in tRNA + S-adenosyl-L-homocysteine <=> guanosine(46) in tRNA + S-adenosyl-L-methionine [generic compartment 1]. Genes: trmB
- tRNA (uracil(54)-C(5))-methyltransferase: 5-methyluridine(54) in tRNA + S-adenosyl-L-homocysteine <=> uridine(54) in tRNA + S-adenosyl-L-methionine [generic compartment 1]. Genes: trmA
- 16S rRNA (guanine(527)-N(7))-methyltransferase: guanosine(527) in 16S rRNA + S-adenosyl-L-methionine <=> N(7)-methylguanosine(527) in 16S rRNA + S-adenosyl-L-homocysteine [generic compartment 1]. Genes: Cj0997
- 23S rRNA (pseudouridine(1915)-N(3))-methyltransferase: pseudouridine(1915) in 23S rRNA + S-adenosyl-L-methionine <=> N(3)-methylpseudouridine(1915) in 23S rRNA + S-adenosyl-L-homocysteine [generic compartment 1]. Genes: Cj0126c
- 23S rRNA (adenine(2503)-C(2))-methyltransferase: 2 oxidized [2Fe-2S]-[ferredoxin] + 2-methyladenosine(2503) in 23S rRNA + S-adenosyl-L-homocysteine + 5'-deoxyadenosine + L-methionine <=> 2 reduced [2Fe-2S]-[ferredoxin] + adenosine(2503) in 23S rRNA + 2 S-adenosyl-L-methionine [generic compartment 1]. Genes: Cj1713
- 16S rRNA (cytosine(1402)-N(4))-methyltransferase: cytidine(1402) in 16S rRNA + S-adenosyl-L-methionine <=> N(4)-methylcytidine(1402) in 16S rRNA + S-adenosyl-L-homocysteine [generic compartment 1]. Genes: Cj0693c
- 23S rRNA (adenine(2503)-C(2))-methyltransferase: 2 oxidized [2Fe-2S]-[ferredoxin] + 2-methyladenosine(37) in tRNA + S-adenosyl-L-homocysteine + 5'-deoxyadenosine + L-methionine <=> 2 reduced [2Fe-2S]-[ferredoxin] + adenosine(37) in tRNA + 2 S-adenosyl-L-methionine [generic compartment 1]. Genes: Cj1713
- acetyl-CoA carboxytransferase: N(6)-biotinyl-L-lysyl-[protein] + malonyl-CoA <=> N(6)-carboxybiotinyl-L-lysyl-[protein] + acetyl-CoA [generic compartment 1]. Genes: accA
- glycine hydroxymethyltransferase: (6S)-5,6,7,8-tetrahydrofolate + L-serine <=> (6R)-5,10-methylene-5,6,7,8-tetrahydrofolate + glycine + H2O [generic compartment 1]. Genes: glyA
- 3-methyl-2-oxobutanoate hydroxymethyltransferase: (6S)-5,6,7,8-tetrahydrofolate + 2-dehydropantoate <=> (6R)-5,10-methylene-5,6,7,8-tetrahydrofolate + 3-methyl-2-oxobutanoate + H2O [generic compartment 1]. Genes: panB
- thymidylate synthase (FAD): (6S)-5,6,7,8-tetrahydrofolate + NADP(+) + dTMP <=> (6R)-5,10-methylene-5,6,7,8-tetrahydrofolate + NADPH + H(+) + dUMP [generic compartment 1]. Genes: thyX
- phosphoribosylaminoimidazolecarboxamide formyltransferase: 5-amino-1-(5-phospho-beta-D-ribosyl)imidazole-4-carboxamide + (6R)-10-formyltetrahydrofolate <=> (6S)-5,6,7,8-tetrahydrofolate + 5-formamido-1-(5-phospho-D-ribosyl)imidazole-4-carboxamide [generic compartment 1]. Genes: purH
- aspartate carbamoyltransferase: L-aspartate + carbamoyl phosphate <=> N-carbamoyl-L-aspartate + H(+) + phosphate [generic compartment 1]. Genes: pyrB

Group: Transferases: transferring one-carbon groups (EC 2.1)
